SC5D: predicted functional interactions
Reactome functional interaction network. Organism: Homo sapiens.

SC5D has a predicted functional interaction (classifier score) with CYP51A1 (0.88), FDFT1 (0.88), HSD3B7 (0.91), MSMO1 (0.91), SQLE (0.90).